# Viral life cycle - HIV-1 - Pantoea jilinensis
KEGG pathway pji03250
Organism: Pantoea jilinensis (Prokaryotes > Bacteria > Enterobacteria > Pantoea)
Derived from the reference map by orthology, which does not show that the pathway is active here.
Only part of this genome's gene assignments is listed here.
Class: Genetic Information Processing > Information processing in viruses

Genes
  ppiA (KTJ90_01890): peptidyl-prolyl cis-trans isomerase A (cyclophilin A) [K03767; EC 5.2.1.8]
